473850 targets
Arabidopsis lyrata, PlantRegMap

Method: promoter motif matches that lie in conserved elements or pass the FunTFBS conservation filter

Targets with a functional binding site (FunTFBS) (606):
488471 496615 324871 946655 479750 489158 483720 492269 473749 342454 316489 471147 478205 492473 933764 479805 938330 930626 493559 934855 358240 485169 481185 929169 479327
483168 485810 483731 480039 940489 479457 479252 353011 493377 496763 496947 479158 493268 944179 493456 490398 496347 494976 913071 490155 489379 929020 476892 476815 931351
494559 490389 935565 495433 489733 923879 317700 472138 487989 933558 497317 493122 486924 476698 944626 477443 927303 480695 913857 496108 320017 926900 474413 484337 485911
926497 494233 932028 490786 945343 491882 942987 488708 934259 356132 477581 909668 950264 494127 475126 474690 930053 328078 488595 474686 496876 478742 493376 933590 486810
494303 495325 890595 497370 485711 909828 483148 900722 490017 492472 481046 481065 480743 926134 928910 474355 327689 496070 482279 332329 921160 313543 488325 495101 947862
890460 478288 482558 911676 915359 481208 926901 892520 472144 473143 495242 485364 472139 476964 927497 482518 496919 942420 471171 327611 926990 932703 490470 471533 481442
473254 931489 494761 494590 939949 931665 938046 933559 490808 923621 928710 909198 322661 484977 485999 328109 477055 941893 473255 912582 314742 494458 488888 940828 927966
942741 319764 921839 474340 903036 946663 937127 937512 487084 491608 928711 480213 476384 496313 926433 493939 950267 476752 494260 483960 481811 918785 482425 490964 919674
495319 483055 475524 474725 950897 470503 478960 950508 474512 492523 484525 486137 475174 942355 496148 946473 912893 493689 323436 355126 472530 946855 484649 931752 484112
948136 484508 948474 486642 951572 951370 484507 497105 941687 486603 484963 938240 481188 471953 487818 483781 944486 899415 950559 943115 494585 329472 927353 486432 933491
891613 925173 951412 899741 483710 894965 478500 923739 471709 938194 933819 492752 328609 924056 487067 483681 949566 947661 480954 483184 893008 495289 483311 490270 940649
943195 931113 928513 352457 495968 951334 483964 908534 922345 492125 486651 935920 918243 492785 485777 482718 486624 485234 930410 472806 929856 485048 476435 491789 946470
929847 927989 473812 482966 905233 471124 485075 470289 478759 483806 327784 470280 491430 332244 472100 943629 934354 486949 924235 492503 951235 485538 492144 472050 949750
347976 474610 922860 493210 494628 485209 490605 941394 920317 939584 485445 496427 898576 336411 481207 926675 937958 474819 486731 472405 890876 485869 475805 933489 490167
947029 495834 917839 486202 899237 491666 470689 497270 484362 472262 492320 921319 479172 479163 487705 937613 350745 921722 939293 473497 490517 935646 942065 352273 485815
482041 927841 492891 492397 485873 490265 944453 475364 471010 951584 331018 329352 491758 483815 493483 483270 485693 496886 951500 488305 491275 497377 927129 895553 478176
472263 479149 479706 478773 321490 470821 490395 333224 317768 944713 485679 951371 940775 482783 470286 487095 485801 470256 496648 929316 488711 491431 481267 494930 937611
477206 478938 475883 489037 492441 470502 474570 472123 898070 942000 471435 494588 472214 894396 493452 473508 492575 492923 931982 475189 481107 470228 494838 471827 489289
496133 489689 950385 494623 489849 473472 483652 491005 485112 931790 935763 951243 473001 496002 481037 337119 483745 887362 927147 491342 932206 492240 928336 939389 921800
491169 492126 480649 358655 891774 497065 933338 480379 472106 472406 492081 889863 356828 486948 492319 918162 477631 478100 339747 496694 496008 350003 938526 494948 899725
491776 949776 945018 932060 471527 482911 478956 933429 494927 473742 495426 472790 479021 947070 485754 492255 951828 481396 472552 482050 488361 951910 479013 490685 495156
923527 941545 346509 483709 479060 951671 313311 486019 928882 481233 482947 474551 891182 470335 489576 901854 920027 931826 906345 943669 483848 485723 940755 497299 475300
489356 928723 490882 482642 333453 495677 476579 315892 480962 476400 477137 924060 476029 934805 482856 951254 929180 490678 472304 483843 478351 496001 918948 474119 931631
475021 943830 476610 483695 941753 931308 487710 312521 358841 928191 312838 485913 315244 496297 491676 929308 923930 332429 496807 495653 942923 476565 944293 493917 939849
336125 478714 943979 470282 473951 483149

Targets with a motif in a conserved element (503):
471910, 920109, 491951, 473203, 475919, 941278, 920054, 943696, 484274, 494333, 915302, 475092, 934868, 479229, 487928, 916985, 339218, 350872, 496922, 473395, 486698, 475922, 476111, 928663, 486866,
495914, 944578, 937928, 472499, 940842, 909562, 950946, 931690, 486241, 472926, 929605, 495328, 489353, 937802, 343922, 921733, 924950, 904129, 491998, 496048, 944415, 474000, 493880, 335174, 897457,
470878, 491890, 478007, 480844, 943524, 888307, 470730, 482253, 927447, 313693, 944646, 311427, 490904, 345509, 478549, 483032, 495401, 321182, 929797, 492051, 492580, 474437, 926401, 482406, 487276,
473695, 949406, 485379, 485224, 945907, 485438, 319024, 321132, 940126, 950749, 487310, 946606, 931629, 486577, 921778, 935028, 922911, 901750, 489817, 926547, 490643, 490399, 940830, 939225, 939686,
312926, 470377, 488460, 932962, 487073, 331885, 481754, 483631, 476624, 490014, 477358, 941356, 485417, 345919, 928734, 944205, 333040, 897674, 476884, 937701, 479910, 941368, 474484, 919953, 477854,
487080, 334946, 935169, 487941, 471274, 935163, 482859, 486851, 486992, 334053, 481980, 489345, 483456, 944563, 490030, 474978, 314503, 477121, 935521, 486026, 480687, 914847, 476418, 495313, 470177,
472418, 949658, 486135, 903003, 496448, 921381, 479265, 321464, 482552, 485090, 927111, 482407, 917207, 902613, 357492, 923767, 934293, 312925, 472192, 340965, 472193, 904498, 902531, 478868, 918607,
320665, 934425, 473611, 927052, 481296, 941037, 930157, 932140, 491885, 950378, 350938, 902937, 930774, 495515, 895846, 472635, 495312, 945603, 487699, 481213, 494596, 496651, 491173, 950590, 920751,
924047, 473473, 491611, 900749, 949764, 918289, 474229, 928388, 477472, 478310, 321348, 485488, 485774, 492382, 496849, 490500, 945884, 350885, 487757, 477722, 488158, 477973, 480202, 946241, 474088,
495417, 946863, 485391, 489250, 938506, 488208, 482870, 921275, 927108, 472587, 495299, 490157, 316086, 485571, 495179, 927040, 481925, 491332, 922573, 481926, 941423, 493043, 481060, 474968, 912183,
482865, 889762, 482777, 485852, 910238, 934625, 909435, 942040, 344504, 898761, 345495, 893752, 942773, 492686, 919426, 487072, 474784, 491566, 470332, 481659, 326110, 921726, 494137, 488566, 486578,
935148, 491962, 488907, 911478, 478059, 349529, 938496, 915047, 898756, 919563, 908800, 485427, 473977, 488304, 927380, 312180, 490713, 920040, 949647, 948912, 476641, 485905, 900741, 485528, 913177,
950127, 922127, 496634, 911414, 943230, 493434, 486294, 349233, 949843, 490142, 470240, 483602, 934533, 491495, 951337, 484983, 935405, 496554, 482998, 912213, 951503, 923134, 946645, 345506, 943720,
476326, 945695, 486909, 473399, 932186, 474386, 493915, 496718, 476914, 332664, 485876, 475010, 493326, 925997, 912370, 478817, 928411, 892987, 483923, 472194, 340917, 496863, 495890, 493658, 952367,
478689, 478290, 927000, 939607, 483601, 481634, 944575, 940544, 475522, 485659, 479168, 488825, 334708, 930661, 480223, 497366, 476891, 485945, 915316, 496697, 473294, 486261, 476721, 495170, 928390,
320982, 476090, 471234, 933501, 928962, 476539, 478291, 489979, 486933, 331322, 476801, 484022, 477613, 350155, 490289, 932150, 484143, 496067, 496351, 491280, 471336, 473229, 944577, 334507, 488502,
488722, 906633, 497080, 470358, 487773, 472247, 943235, 935766, 342260, 484057, 476912, 332733, 900584, 485498, 895432, 482806, 485023, 939592, 943283, 488447, 912469, 924738, 933732, 491823, 470552,
472441, 489144, 313692, 480865, 900580, 470633, 496820, 476307, 490825, 904392, 475861, 893810, 940852, 470588, 943350, 479472, 951177, 488772, 476940, 888198, 314874, 919476, 490746, 329112, 326139,
481085, 922278, 322443, 495923, 489159, 485499, 475077, 474541, 486239, 918530, 923119, 924484, 483376, 493225, 327396, 951876, 481876, 487312, 901370, 890856, 926066, 484476, 493869, 358443, 479953,
926334, 481048, 479603, 486759, 492645, 471623, 480914, 495985, 358300, 495645, 319027, 472519, 492265, 479167, 942557, 914106, 496819, 486055, 492685, 496246, 920634, 938800, 477829, 945162, 902501,
476091, 489722, 496271
